npb
Organism: Xenopus tropicalis

Receptors in cell-cell communication lists:
- npbwr1: listed by ConnectomeDB2025; inferred from the human pair; PMID 12118011, 12401809
- npbwr2: listed by ConnectomeDB2025; inferred from the human pair; PMID 12401809